A KEGG organism pathway
Organism: Oryza glaberrima (African rice) (Eukaryotes > Plants > Monocots > Grass family)
Derived from the reference map by orthology, which does not show that the pathway is active here.

Reaction sequence 1:
Step 1: Naringenin => Dihydrokaempferol. Naringenin + 2-Oxoglutarate + Oxygen <=> Dihydrokaempferol + Succinate + CO2 (R02444, EC 1.14.11.9). Catalysed by naringenin 3-dioxygenase: 127770046.
Step 2: Dihydrokaempferol => cis-3,4-Leucopelargonidin. cis-3,4-Leucopelargonidin + NADP+ <=> Dihydrokaempferol + NADPH + H+ (R03123, EC 1.1.1.219). Catalysed by bifunctional dihydroflavonol 4-reductase/flavanone 4-reductase: 127771414.
Step 3: cis-3,4-Leucopelargonidin => Pelargonidin. cis-3,4-Leucopelargonidin + 2-Oxoglutarate + Oxygen <=> Pelargonidin + Succinate + CO2 + 2 H2O (R04276, EC 1.14.20.4). Catalysed by anthocyanidin synthase: 127771278, 127775491.

Reaction sequence 2:
Step 1: p-Coumaroyl-CoA => Isoliquiritigenin. p-Coumaroyl-CoA + 3 Malonyl-CoA + NADPH + H+ <=> Isoliquiritigenin + 4 CoA + 3 CO2 + NADP+ + H2O (R06568, EC 2.3.1.170). Catalysed by chalcone synthase: 127754459, 127780079.
Step 2: Isoliquiritigenin <=> Liquiritigenin (R06556, EC 5.5.1.6). Catalysed by chalcone isomerase: 127755444, 127756619, 127766109.

Further reactions:
  Naringenin => Eriodictyol. Naringenin + [Reduced NADPH---hemoprotein reductase] + Oxygen <=> Eriodictyol + [Oxidized NADPH---hemoprotein reductase] + H2O (R02442, EC 1.14.14.81, 1.14.14.82). Catalysed by flavonoid 3'-monooxygenase: 127786089, 127786240; flavonoid 3',5'-hydroxylase: 127768455.
  Luteolin => Tricetin. Luteolin + [Reduced NADPH---hemoprotein reductase] + Oxygen <=> Tricetin + [Oxidized NADPH---hemoprotein reductase] + H2O (R10260, EC 1.14.14.81). Catalysed by flavonoid 3',5'-hydroxylase: 127768455.
  Eriodictyol => Taxifolin. Eriodictyol + 2-Oxoglutarate + Oxygen <=> Taxifolin + Succinate + CO2 (R03640, EC 1.14.11.9). Catalysed by naringenin 3-dioxygenase: 127770046.
  Taxifolin => Quercetin. Taxifolin + 2-Oxoglutarate + Oxygen <=> Quercetin + Succinate + CO2 + H2O (R02160, EC 1.14.20.6). Catalysed by flavonol synthase: 127755732, 127764721.
  Quercetin => Myricetin. Quercetin + [Reduced NADPH---hemoprotein reductase] + Oxygen <=> Myricetin + [Oxidized NADPH---hemoprotein reductase] + H2O (R10258, EC 1.14.14.81). Catalysed by flavonoid 3',5'-hydroxylase: 127768455.
  Taxifolin => Leucocyanidin. Leucocyanidin + NADP+ <=> Taxifolin + NADPH + H+ (R03636, EC 1.1.1.219). Catalysed by bifunctional dihydroflavonol 4-reductase/flavanone 4-reductase: 127771414.
  Leucocyanidin => Cyanidin. Cyanidin + Succinate + CO2 + 2 H2O <=> Leucocyanidin + 2-Oxoglutarate + Oxygen + H+ (R05036, EC 1.14.20.4). Catalysed by anthocyanidin synthase: 127771278, 127775491.
  Cyanidin => (-)-Epicatechin. (-)-Epicatechin + 2 NADP+ <=> Cyanidin + 2 NADPH + H+ (R06542, EC 1.3.1.77). Catalysed by anthocyanidin reductase: 127770157, 127770943.
  Leucocyanidin => Taxifolin. Leucocyanidin + 2-Oxoglutarate + Oxygen <=> Taxifolin + Succinate + CO2 + H2O (R05723, EC 1.14.20.4). Catalysed by anthocyanidin synthase: 127771278, 127775491.
  Taxifolin => Dihydromyricetin. Taxifolin + [Reduced NADPH---hemoprotein reductase] + Oxygen <=> Dihydromyricetin + [Oxidized NADPH---hemoprotein reductase] + H2O (R03639, EC 1.14.14.81). Catalysed by flavonoid 3',5'-hydroxylase: 127768455.
  Dihydromyricetin => Leucodelphinidin. Leucodelphinidin + NADP+ <=> Dihydromyricetin + NADPH + H+ (R05038, EC 1.1.1.219). Catalysed by bifunctional dihydroflavonol 4-reductase/flavanone 4-reductase: 127771414.
  Leucodelphinidin => Delphinidin. Delphinidin + Succinate + CO2 + 2 H2O <=> Leucodelphinidin + 2-Oxoglutarate + Oxygen + H+ (R05037, EC 1.14.20.4). Catalysed by anthocyanidin synthase: 127771278, 127775491.
  Delphinidin => (-)-Epigallocatechin. (-)-Epigallocatechin + 2 NADP+ <=> Delphinidin + 2 NADPH + H+ (R06543, EC 1.3.1.77). Catalysed by anthocyanidin reductase: 127770157, 127770943.
  Leucodelphinidin => (+)-Gallocatechin. Leucodelphinidin + NADPH + H+ <=> (+)-Gallocatechin + NADP+ + H2O (R06533, EC 1.17.1.3). Catalysed by leucoanthocyanidin reductase: 127767860.
  Dihydromyricetin => Myricetin. Dihydromyricetin + 2-Oxoglutarate + Oxygen <=> Myricetin + Succinate + CO2 + H2O (R06539, EC 1.14.20.6). Catalysed by flavonol synthase: 127755732, 127764721.
  Leucocyanidin => (+)-Catechin. Leucocyanidin + NADPH + H+ <=> (+)-Catechin + NADP+ + H2O (R06532, EC 1.17.1.3). Catalysed by leucoanthocyanidin reductase: 127767860.
  Eriodictyol => Luteoforol. Luteoforol + NADP+ <=> Eriodictyol + NADPH + H+ (R04901, EC 1.1.1.234). Catalysed by bifunctional dihydroflavonol 4-reductase/flavanone 4-reductase: 127771414.
  Eriodictyol => Pentahydroxyflavanone. Eriodictyol + [Reduced NADPH---hemoprotein reductase] + Oxygen <=> Pentahydroxyflavanone + [Oxidized NADPH---hemoprotein reductase] + H2O (R04902, EC 1.14.14.81). Catalysed by flavonoid 3',5'-hydroxylase: 127768455.
  Pentahydroxyflavanone => Dihydromyricetin. Pentahydroxyflavanone + 2-Oxoglutarate + Oxygen <=> Dihydromyricetin + Succinate + CO2 (R05039, EC 1.14.11.9). Catalysed by naringenin 3-dioxygenase: 127770046.
  Eriodictyol => Luteolin. Eriodictyol + [Reduced NADPH---hemoprotein reductase] + Oxygen <=> Luteolin + [Oxidized NADPH---hemoprotein reductase] + 2 H2O (R12279, EC 1.14.19.76). Catalysed by flavone synthase II: 127770153.
  Apigenin => Luteolin. Apigenin + [Reduced NADPH---hemoprotein reductase] + Oxygen <=> Luteolin + [Oxidized NADPH---hemoprotein reductase] + H2O (R06537, EC 1.14.14.81, 1.14.14.82). Catalysed by flavonoid 3'-monooxygenase: 127786089, 127786240; flavonoid 3',5'-hydroxylase: 127768455.
  Naringenin => Apiforol. Naringenin + NADPH + H+ <=> Apiforol + NADP+ (R06610, EC 1.1.1.234). Catalysed by bifunctional dihydroflavonol 4-reductase/flavanone 4-reductase: 127771414.
  Naringenin => Sakuranetin. S-Adenosyl-L-methionine + Naringenin <=> S-Adenosyl-L-homocysteine + Sakuranetin (R09791, EC 2.1.1.232). Catalysed by naringenin 7-O-methyltransferase: 127756735.
  Naringenin => Apigenin. Naringenin + [Reduced NADPH---hemoprotein reductase] + Oxygen <=> Apigenin + [Oxidized NADPH---hemoprotein reductase] + 2 H2O (R12278, EC 1.14.19.76). Catalysed by flavone synthase II: 127770153.
  Dihydrokaempferol => Taxifolin. Dihydrokaempferol + [Reduced NADPH---hemoprotein reductase] + Oxygen <=> Taxifolin + [Oxidized NADPH---hemoprotein reductase] + H2O (R03124, EC 1.14.14.81, 1.14.14.82). Catalysed by flavonoid 3'-monooxygenase: 127786089, 127786240; flavonoid 3',5'-hydroxylase: 127768455.
  Dihydrokaempferol => Kaempferol. Dihydrokaempferol + 2-Oxoglutarate + Oxygen <=> Kaempferol + Succinate + CO2 + H2O (R03126, EC 1.14.20.6). Catalysed by flavonol synthase: 127755732, 127764721.
  Kaempferol => Quercetin. Kaempferol + [Reduced NADPH---hemoprotein reductase] + Oxygen <=> Quercetin + [Oxidized NADPH---hemoprotein reductase] + H2O (R06538, EC 1.14.14.81, 1.14.14.82). Catalysed by flavonoid 3'-monooxygenase: 127786089, 127786240; flavonoid 3',5'-hydroxylase: 127768455.
  cis-3,4-Leucopelargonidin => Dihydrokaempferol. cis-3,4-Leucopelargonidin + 2-Oxoglutarate + Oxygen <=> Dihydrokaempferol + Succinate + CO2 + H2O (R06540, EC 1.14.20.4). Catalysed by anthocyanidin synthase: 127771278, 127775491.
  cis-3,4-Leucopelargonidin => Afzelechin. cis-3,4-Leucopelargonidin + NADPH + H+ <=> Afzelechin + NADP+ + H2O (R06615, EC 1.17.1.3). Catalysed by leucoanthocyanidin reductase: 127767860.
  Pelargonidin => (-)-Epiafzelechin. (-)-Epiafzelechin + 2 NADP+ <=> Pelargonidin + 2 NADPH + H+ (R06541, EC 1.3.1.77). Catalysed by anthocyanidin reductase: 127770157, 127770943.
  p-Coumaroyl-CoA => Naringenin chalcone. p-Coumaroyl-CoA + 3 Malonyl-CoA <=> Naringenin chalcone + 4 CoA + 3 CO2 (R01613, EC 2.3.1.74). Catalysed by chalcone synthase: 127754459, 127780079.
  Naringenin chalcone => Naringenin. Naringenin <=> Naringenin chalcone (R02446, EC 5.5.1.6). Catalysed by chalcone isomerase: 127755444, 127756619, 127766109.
  p-Coumaroyl-CoA => 4-Coumaroylshikimate. p-Coumaroyl-CoA + Shikimate <=> CoA + 4-Coumaroylshikimate (R02416, EC 2.3.1.133). Catalysed by shikimate O-hydroxycinnamoyltransferase: 127777467, 127782828, 127784534.
  4-Coumaroylshikimate => 5-O-Caffeoylshikimic acid. 4-Coumaroylshikimate + [Reduced NADPH---hemoprotein reductase] + Oxygen <=> 5-O-Caffeoylshikimic acid + [Oxidized NADPH---hemoprotein reductase] + H2O (R06582, EC 1.14.14.96). Catalysed by 5-O-(4-coumaroyl)-D-quinate 3'-monooxygenase: 127752952, 127773835.
  5-O-Caffeoylshikimic acid => Caffeoyl-CoA. 5-O-Caffeoylshikimic acid + CoA <=> Caffeoyl-CoA + Shikimate (R07433, EC 2.3.1.133). Catalysed by shikimate O-hydroxycinnamoyltransferase: 127777467, 127782828, 127784534.
  Caffeoyl-CoA => Feruloyl-CoA. S-Adenosyl-L-methionine + Caffeoyl-CoA <=> S-Adenosyl-L-homocysteine + Feruloyl-CoA (R01942, EC 2.1.1.104). Catalysed by caffeoyl-CoA O-methyltransferase: 127776329, 127784829.
  Feruloyl-CoA => Homoeriodictyol chalcone. Feruloyl-CoA + 3 Malonyl-CoA <=> Homoeriodictyol chalcone + 4 CoA + 3 CO2 (R07989, EC 2.3.1.74). Catalysed by chalcone synthase: 127754459, 127780079.
  Caffeoyl-CoA => Eriodictyol chalcone. Caffeoyl-CoA + 3 Malonyl-CoA <=> Eriodictyol chalcone + 4 CoA + 3 CO2 (R07988, EC 2.3.1.74). Catalysed by chalcone synthase: 127754459, 127780079.
  p-Coumaroyl-CoA => p-Coumaroyl quinic acid. p-Coumaroyl-CoA + Quinate <=> CoA + p-Coumaroyl quinic acid (R07432, EC 2.3.1.133). Catalysed by shikimate O-hydroxycinnamoyltransferase: 127777467, 127782828, 127784534.
  p-Coumaroyl quinic acid => Chlorogenate. p-Coumaroyl quinic acid + [Reduced NADPH---hemoprotein reductase] + Oxygen <=> Chlorogenate + [Oxidized NADPH---hemoprotein reductase] + H2O (R04342, EC 1.14.14.96). Catalysed by 5-O-(4-coumaroyl)-D-quinate 3'-monooxygenase: 127752952, 127773835.
  Chlorogenate => Caffeoyl-CoA. Caffeoyl-CoA + Quinate <=> CoA + Chlorogenate (R01945, EC 2.3.1.133). Catalysed by shikimate O-hydroxycinnamoyltransferase: 127777467, 127782828, 127784534.
  Dihydro-4-coumaroyl-CoA => Phloretin. Dihydro-4-coumaroyl-CoA + 3 Malonyl-CoA <=> Phloretin + 4 CoA + 3 CO2 (R12117, EC 2.3.1.74). Catalysed by chalcone synthase: 127754459, 127780079.
  Butein <=> Butin (R07995, EC 5.5.1.6). Catalysed by chalcone isomerase: 127755444, 127756619, 127766109.
  Butin => Fustin. Butin + 2-Oxoglutarate + Oxygen <=> Fustin + Succinate + CO2 (R07997, EC 1.14.11.9). Catalysed by naringenin 3-dioxygenase: 127770046.
  Fustin => Fisetinidol-4beta-ol. Fisetinidol-4beta-ol + NADP+ <=> Fustin + NADPH + H+ (R07999, EC 1.1.1.219). Catalysed by bifunctional dihydroflavonol 4-reductase/flavanone 4-reductase: 127771414.
  Liquiritigenin => Garbanzol. Liquiritigenin + 2-Oxoglutarate + Oxygen <=> Garbanzol + Succinate + CO2 (R07996, EC 1.14.11.9). Catalysed by naringenin 3-dioxygenase: 127770046.
  Garbanzol => 5-Deoxyleucopelargonidin. 5-Deoxyleucopelargonidin + NADP+ <=> Garbanzol + NADPH + H+ (R07998, EC 1.1.1.219). Catalysed by bifunctional dihydroflavonol 4-reductase/flavanone 4-reductase: 127771414.
  Garbanzol => Fustin. Garbanzol + [Reduced NADPH---hemoprotein reductase] + Oxygen <=> Fustin + [Oxidized NADPH---hemoprotein reductase] + H2O (R08032, EC 1.14.14.82). Catalysed by flavonoid 3'-monooxygenase: 127786089, 127786240.
  Liquiritigenin => Butin. Liquiritigenin + [Reduced NADPH---hemoprotein reductase] + Oxygen <=> Butin + [Oxidized NADPH---hemoprotein reductase] + H2O (R08002, EC 1.14.14.82). Catalysed by flavonoid 3'-monooxygenase: 127786089, 127786240.
  Cinnamoyl-CoA => Pinocembrin chalcone. Cinnamoyl-CoA + 3 Malonyl-CoA <=> Pinocembrin chalcone + 4 CoA + 3 CO2 (R07987, EC 2.3.1.74). Catalysed by chalcone synthase: 127754459, 127780079.
  Pinocembrin chalcone <=> Pinocembrin (R07990, EC 5.5.1.6). Catalysed by chalcone isomerase: 127755444, 127756619, 127766109.
  Pinocembrin => Pinobanksin. Pinocembrin + 2-Oxoglutarate + Oxygen <=> Pinobanksin + Succinate + CO2 (R07993, EC 1.14.11.9). Catalysed by naringenin 3-dioxygenase: 127770046.
  Pinobanksin => Galangin. Pinobanksin + 2-Oxoglutarate + Oxygen <=> Galangin + Succinate + CO2 + H2O (R08082, EC 1.14.20.6). Catalysed by flavonol synthase: 127755732, 127764721.
  Cinnamoyl-CoA => p-Coumaroyl-CoA. Cinnamoyl-CoA + [Reduced NADPH---hemoprotein reductase] + Oxygen <=> p-Coumaroyl-CoA + [Oxidized NADPH---hemoprotein reductase] + H2O (R08815, EC 1.14.14.91). Catalysed by trans-cinnamate 4-monooxygenase: 127759864, 127763525, 127763584, 127773908.

The pathway described above: Flavonoid biosynthesis - Oryza glaberrima (African rice)
KEGG pathway ogl00941
Class: Metabolism > Biosynthesis of other secondary metabolites

Modules complete in this genome:
  Flavanone biosynthesis, phenylalanine => naringenin (M00137)
  Flavonoid biosynthesis, naringenin => pelargonidin (M00138)
